Pathway: Phosphotransferase system (PTS) - Xanthomonas perforans
KEGG pathway xpe02060
Organism: Xanthomonas perforans (Prokaryotes > Bacteria > other Gammaproteobacteria > Xanthomonas)
Projected from a reference pathway through KEGG orthologs, so not all of it need apply to this organism.
Class: Environmental Information Processing > Membrane transport

[Interactions and regulation (reference wiring, genes placed by orthology)]
* BJD13_01745 [ptsI] activates BJD13_01750 [ptsH] by phosphorylation.
* BJD13_01750 [ptsH] activates BJD13_01755 [manXa] by phosphorylation.
* BJD13_01755 [manXa] is linked to D-Mannose 6-phosphate (relation type not given).
* BJD13_01745 [ptsI] activates BJD13_04010 [fruB]/BJD13_01750 [ptsH] by phosphorylation.
* BJD13_04010 [fruB]/BJD13_01750 [ptsH] activates BJD13_04000 [fruA] by phosphorylation.
* D-Mannose is linked to BJD13_01755 [manXa] (relation type not given).
* BJD13_04005 [fruK] is linked to beta-D-Fructose 1,6-bisphosphate (relation type not given).
* Nitrogen is linked to BJD13_01770 [ptsN] (relation type not given).

[Genes]
* BJD13_01745: phosphoenolpyruvate--protein phosphotransferase [K08483; EC 2.7.3.9]
* BJD13_01750: phosphocarrier protein HPr [K02784]
* BJD13_01755: PTS fructose IIA subunit family protein [K02793; EC 2.7.1.191]
* BJD13_04010: phosphoenolpyruvate--protein phosphotransferase [K23993; EC 2.7.3.9, 2.7.1.202]
* BJD13_04000: PTS fructose transporter subunit EIIBC [K02770; EC 2.7.1.202]
* BJD13_04005: 1-phosphofructokinase [K00882; EC 2.7.1.56]
* BJD13_01770: PTS fructose transporter subunit IIA [K02806; EC 2.7.1.-]
